Organism: Rathayibacter toxicus. Proteins placed by automatic annotation (unreviewed entries).

Sub-pathway: 4-amino-2-methyl-5-diphosphomethylpyrimidine from 5-amino-1-(5-phospho-D-ribosyl)imidazole
Step 2 of 3: hydroxymethylpyrimidine kinase (EC 2.7.1.49); phosphooxymethylpyrimidine kinase (EC 2.7.4.7). Genes: VT73_10665 (A0A0C5BHV4)
  4-amino-5-hydroxymethyl-2-methylpyrimidine + ATP = 4-amino-2-methyl-5-(phosphooxymethyl)pyrimidine + ADP + H(+) [RHEA:23096]
  4-amino-2-methyl-5-(phosphooxymethyl)pyrimidine + ATP = 4-amino-2-methyl-5-(diphosphooxymethyl)pyrimidine + ADP [RHEA:19893]

Sub-pathway: 4-methyl-5-(2-phosphoethyl)-thiazole from 5-(2-hydroxyethyl)-4-methylthiazole
Step 1 of 1: hydroxyethylthiazole kinase (EC 2.7.1.50). Genes: thiM (VT73_10655, A0A0U1PR04)
  5-(2-hydroxyethyl)-4-methylthiazole + ATP = 4-methyl-5-(2-phosphooxyethyl)-thiazole + ADP + H(+) [RHEA:24212]

Sub-pathway: thiamine phosphate from 4-amino-2-methyl-5-diphosphomethylpyrimidine and 4-methyl-5-(2-phosphoethyl)-thiazole
Step 1 of 1: thiamine phosphate synthase (EC 2.5.1.3). Genes: thiE (VT73_10660, A0A0C5BFI1)
  2-(2-carboxy-4-methylthiazol-5-yl)ethyl phosphate + 4-amino-2-methyl-5-(diphosphooxymethyl)pyrimidine + 2 H(+) = thiamine phosphate + CO2 + diphosphate [RHEA:47848]
  2-[(2R,5Z)-2-carboxy-4-methylthiazol-5(2H)-ylidene]ethyl phosphate + 4-amino-2-methyl-5-(diphosphooxymethyl)pyrimidine + 2 H(+) = thiamine phosphate + CO2 + diphosphate [RHEA:47844]
  4-methyl-5-(2-phosphooxyethyl)-thiazole + 4-amino-2-methyl-5-(diphosphooxymethyl)pyrimidine + H(+) = thiamine phosphate + diphosphate [RHEA:22328]

Sub-pathway: thiamine diphosphate from thiamine phosphate
Step 1 of 1: thiamine-phosphate kinase (EC 2.7.4.16). Genes: thiL (VT73_10540, A0A0C5BEU4)
  thiamine phosphate + ATP = thiamine diphosphate + ADP [RHEA:15913]

Pathway: thiamine diphosphate biosynthesis (cofactor biosynthesis) in Rathayibacter toxicus.
